# Protein biosynthesis > ribosome biogenesis > large ribosomal subunit (LSU) > LSU proteome > component RPL22

Organism: Elaeis guineensis
Source: MapMan bin assignment (PLAZA 5.0)

Genes assigned to this bin (3):
- p5.00_sc00070_p0080
- p5.00_sc00009_p0050
- p5.00_sc00025_p0023

Identifier: 17.1.2.1.22
Parent bin: Protein biosynthesis > ribosome biogenesis > large ribosomal subunit (LSU) > LSU proteome
